L-homocysteine biosynthesis in Echinococcus multilocularis

Class: Amino-acid biosynthesis. Proteins placed by automatic annotation (unreviewed entries).

Sub-pathway: L-homocysteine from S-adenosyl-L-homocysteine
Step 1 of 1: adenosylhomocysteinase (EC 3.13.2.1). Genes: EmuJ_000076900 (A0A087VXV3)
  S-adenosyl-L-homocysteine + H2O = L-homocysteine + adenosine [RHEA:21708]
